Bifunctional UDP-N-acetyl glucosamine 2-epimerase / N-acetylmannosamine kinase (Bifunctional UDP-N-acetylglucosamine 2-epimerase/N-acetylmannosamine kinase, Gne, UniProt O35826)

Organism: Rattus norvegicus
EC: 3.2.1.183; 2.7.1.60
Copies in the complex: 2

Function
Regulates and initiates biosynthesis of N-acetylneuraminic acid (NeuAc), a precursor of sialic acids. Required for normal sialylation in hematopoietic cells. Sialylation is implicated in cell adhesion, signal transduction, tumorigenicity and metastatic behavior of malignant cells. Plays an essential role in early development (By similarity).

Reactions catalysed
Uridine diphosphate-N-acetylglucosamine + Water => N-Acetylmannosamine + Uridine 5'-diphosphate
N-Acetylmannosamine + Adenosine triphosphate => N-Acetyl-D-mannosamine 6-phosphate + Adenosine diphosphate